Organism: Micromonospora nigra. Proteins placed by automatic annotation (unreviewed entries).

Member: enoyl-[acyl-carrier-protein] reductase (NADH) (EC 1.3.1.9). Genes: GA0070616_0710 (A0A1C6RE64)
  a 2,3-saturated acyl-[ACP] + NAD(+) = a (2E)-enoyl-[ACP] + NADH + H(+) [RHEA:10240]

Pathway: mycolic acid biosynthesis (lipid metabolism) in Micromonospora nigra.
